Tricarboxylic acid cycle in Vreelandella subglaciescola

Class: Carbohydrate metabolism. Proteins placed by automatic annotation (unreviewed entries).

Sub-pathway: isocitrate from oxaloacetate
Step 1 of 2: citrate synthase (unknown stereospecificity) (EC 2.3.3.16); citrate (Si)-synthase (EC 2.3.3.1). Genes: SAMN05878437_2687 (A0A1M7IDJ2)
  oxaloacetate + acetyl-CoA + H2O = citrate + CoA + H(+) [RHEA:16845]
Step 1 of 2: citrate synthase (unknown stereospecificity) (EC 2.3.3.16); citrate (Si)-synthase (EC 2.3.3.1); 2-methylcitrate synthase (EC 2.3.3.5). Genes: SAMN05878437_2876 (A0A1M7INH2)
  oxaloacetate + acetyl-CoA + H2O = citrate + CoA + H(+) [RHEA:16845]
  propanoyl-CoA + oxaloacetate + H2O = (2S,3S)-2-methylcitrate + CoA + H(+) [RHEA:23780]
Step 2 of 2: aconitate hydratase (EC 4.2.1.3). Genes: SAMN05878437_1527 (A0A1M7GHT7)
  citrate = D-threo-isocitrate [RHEA:10336]
Step 2 of 2: aconitate hydratase (EC 4.2.1.3); 2-methylisocitrate dehydratase (EC 4.2.1.99). Genes: SAMN05878437_0463 (A0A1M7EV42)
  citrate = D-threo-isocitrate [RHEA:10336]
  (2S,3R)-3-hydroxybutane-1,2,3-tricarboxylate = 2-methyl-cis-aconitate + H2O [RHEA:17941]

Sub-pathway: succinate from succinyl-CoA (ligase route)
Step 1 of 1: succinate--CoA ligase (ADP-forming) (EC 6.2.1.5); succinate--CoA ligase (GDP-forming) (EC 6.2.1.4). Genes: sucC (SAMN05878437_2695, A0A1M7ID72), sucD (SAMN05878437_2696, A0A1M7IDH0)
  succinate + ATP + CoA = succinyl-CoA + ADP + phosphate [RHEA:17661]
  GTP + succinate + CoA = succinyl-CoA + GDP + phosphate [RHEA:22120]

Sub-pathway: fumarate from succinate (eukaryal route)
Step 1 of 1: succinate dehydrogenase (EC 1.3.5.1). Genes: SAMN05878437_2690 (A0A1M7IDB9)
  a quinone + succinate = fumarate + a quinol [RHEA:40523]

Sub-pathway: (S)-malate from fumarate
Step 1 of 1: fumarate hydratase (EC 4.2.1.2). Genes: fumC (SAMN05878437_0499, A0A1M7EWH7)
  (S)-malate = fumarate + H2O [RHEA:12460]

Not placed at a step:
Other members. Genes: SAMN05878437_2689 (A0A1M7ICT9)
